PHAs Metabolism in Agrobacterium albertimagni AOL15
Subsystem of EMBL GEMs Agrobacterium albertimagni AOL15, a genome-scale metabolic model of Agrobacterium albertimagni AOL15. It holds 14 reactions and 2 genes.
The model file names no subsystems; reactions are grouped by the subsystem or pathway that their identifiers have in BiGG, VMH, KEGG or MetaCyc, so a group may be only a fragment of its pathway.

1. DPHAPC100
   CoA + C10:0-Medium-chain length Polyhydroxyalkanoate. → (R)-Hydroxydecanoyl-CoA + Medium-chain length Polyhydroxyalkanoate growing.  (cytosol)
   Genes: WP_040299598.1

2. PHAPC100
   (R)-Hydroxydecanoyl-CoA + Medium-chain length Polyhydroxyalkanoate growing. → CoA + C10:0-Medium-chain length Polyhydroxyalkanoate.  (cytosol)
   Genes: WP_006728498.1

3. PHAPC120
   (R)-3-Hydroxydodecanoyl-CoA + Medium-chain length Polyhydroxyalkanoate growing. → CoA + C12:0-Medium-chain length Polyhydroxyalkanoate.  (cytosol)
   Genes: WP_006728498.1

4. DPHAPC120
   CoA + C12:0-Medium-chain length Polyhydroxyalkanoate. → (R)-3-Hydroxydodecanoyl-CoA + Medium-chain length Polyhydroxyalkanoate growing.  (cytosol)
   Genes: WP_040299598.1

5. PHAPC121
   (R)-Hydroxydodecanoyl-5-en-CoA + Medium-chain length Polyhydroxyalkanoate growing. → CoA + C12:1-Medium-chain length Polyhydroxyalkanoate.  (cytosol)
   Genes: WP_006728498.1

6. DPHAPC121
   CoA + C12:1-Medium-chain length Polyhydroxyalkanoate. → (R)-Hydroxydodecanoyl-5-en-CoA + Medium-chain length Polyhydroxyalkanoate growing.  (cytosol)
   Genes: WP_040299598.1

7. PHAPC140
   (R)-3-hydroxytetradecanoyl-coa + Medium-chain length Polyhydroxyalkanoate growing. → CoA + C14:0-Medium-chain length Polyhydroxyalkanoate.  (cytosol)
   Genes: WP_006728498.1

8. DPHAPC140
   CoA + C14:0-Medium-chain length Polyhydroxyalkanoate. → (R)-3-hydroxytetradecanoyl-coa + Medium-chain length Polyhydroxyalkanoate growing.  (cytosol)
   Genes: WP_040299598.1

9. PHAPC141
   (R)-3-hydroxy-cis-myristol-7-eoyl-CoA + Medium-chain length Polyhydroxyalkanoate growing. → CoA + C14:1-Medium-chain length Polyhydroxyalkanoate.  (cytosol)
   Genes: WP_006728498.1

10. DPHAPC141
   CoA + C14:1-Medium-chain length Polyhydroxyalkanoate. → (R)-3-hydroxy-cis-myristol-7-eoyl-CoA + Medium-chain length Polyhydroxyalkanoate growing.  (cytosol)
   Genes: WP_040299598.1

11. PHAPC60
   (R)-Hydroxyhexanoyl-CoA + Medium-chain length Polyhydroxyalkanoate growing. → CoA + C6:0-Medium-chain length Polyhydroxyalkanoate  (cytosol)
   Genes: WP_006728498.1

12. DPHAPC60
   CoA + C6:0-Medium-chain length Polyhydroxyalkanoate → (R)-Hydroxyhexanoyl-CoA + Medium-chain length Polyhydroxyalkanoate growing.  (cytosol)
   Genes: WP_040299598.1

13. PHAPC80
   (R)-Hydroxyoctanoyl-CoA + Medium-chain length Polyhydroxyalkanoate growing. → CoA + C8:0-Medium-chain length Polyhydroxyalkanoate.  (cytosol)
   Genes: WP_006728498.1

14. DPHAPC80
   CoA + C8:0-Medium-chain length Polyhydroxyalkanoate. → (R)-Hydroxyoctanoyl-CoA + Medium-chain length Polyhydroxyalkanoate growing.  (cytosol)
   Genes: WP_040299598.1